L-isoleucine biosynthesis in Nitratireductor mangrovi

Class: Amino-acid biosynthesis. Proteins placed by automatic annotation (unreviewed entries).

Sub-pathway: 2-oxobutanoate from L-threonine
Step 1 of 1: threonine ammonia-lyase (EC 4.3.1.19). Genes: ilvA (FQ775_04325, A0A5B8KVR3)
  L-threonine = 2-oxobutanoate + NH4(+) [RHEA:22108]

Sub-pathway: 2-oxobutanoate from pyruvate
Step 1 of 3: (R)-citramalate synthase (EC 2.3.3.21). Genes: FQ775_00025 (A0A5B8KTI3)
  pyruvate + acetyl-CoA + H2O = (3R)-citramalate + CoA + H(+) [RHEA:19045]

Sub-pathway: L-isoleucine from 2-oxobutanoate
Step 1 of 4: acetolactate synthase (EC 2.2.1.6). Genes: FQ775_02040 (A0A5B8KUG8), ilvN (FQ775_02030, A0A5B8KUJ0)
  2 pyruvate + H(+) = (2S)-2-acetolactate + CO2 [RHEA:25249]
Step 2 of 4: ketol-acid reductoisomerase (NADP(+)) (EC 1.1.1.86); ketol-acid reductoisomerase [NAD(P)(+)] (EC 1.1.1.383). Genes: ilvC (FQ775_14930, A0A5B8L0Y1)
  (2R)-2,3-dihydroxy-3-methylbutanoate + NADP(+) = (2S)-2-acetolactate + NADPH + H(+) [RHEA:22068]
  (2R,3R)-2,3-dihydroxy-3-methylpentanoate + NADP(+) = (S)-2-ethyl-2-hydroxy-3-oxobutanoate + NADPH + H(+) [RHEA:13493]
Step 3 of 4: dihydroxy-acid dehydratase (EC 4.2.1.9). Genes: ilvD (FQ775_21640, A0A5B8L4W7)
  (2R)-2,3-dihydroxy-3-methylbutanoate = 3-methyl-2-oxobutanoate + H2O [RHEA:24809]
  (2R,3R)-2,3-dihydroxy-3-methylpentanoate = (S)-3-methyl-2-oxopentanoate + H2O [RHEA:27694]
Step 4 of 4: branched-chain-amino-acid transaminase (EC 2.6.1.42). Genes: ilvE (FQ775_17525, A0A5B8L2A9)
  L-leucine + 2-oxoglutarate = 4-methyl-2-oxopentanoate + L-glutamate [RHEA:18321]
  L-valine + 2-oxoglutarate = 3-methyl-2-oxobutanoate + L-glutamate [RHEA:24813]
  L-isoleucine + 2-oxoglutarate = (S)-3-methyl-2-oxopentanoate + L-glutamate [RHEA:24801]
